Thiamine diphosphate biosynthesis in Vagococcus martis

Class: Cofactor biosynthesis. Proteins placed by automatic annotation (unreviewed entries).

Sub-pathway: 4-methyl-5-(2-phosphoethyl)-thiazole from 5-(2-hydroxyethyl)-4-methylthiazole
Step 1 of 1: hydroxyethylthiazole kinase (EC 2.7.1.50). Genes: thiM (BW731_07530, A0A1V4DHV7)
  5-(2-hydroxyethyl)-4-methylthiazole + ATP = 4-methyl-5-(2-phosphooxyethyl)-thiazole + ADP + H(+) [RHEA:24212]

Sub-pathway: thiamine phosphate from 4-amino-2-methyl-5-diphosphomethylpyrimidine and 4-methyl-5-(2-phosphoethyl)-thiazole
Step 1 of 1: thiamine phosphate synthase (EC 2.5.1.3). Genes: thiE (BW731_07525, A0A1V4DHW9)
  2-(2-carboxy-4-methylthiazol-5-yl)ethyl phosphate + 4-amino-2-methyl-5-(diphosphooxymethyl)pyrimidine + 2 H(+) = thiamine phosphate + CO2 + diphosphate [RHEA:47848]
  2-[(2R,5Z)-2-carboxy-4-methylthiazol-5(2H)-ylidene]ethyl phosphate + 4-amino-2-methyl-5-(diphosphooxymethyl)pyrimidine + 2 H(+) = thiamine phosphate + CO2 + diphosphate [RHEA:47844]
  4-methyl-5-(2-phosphooxyethyl)-thiazole + 4-amino-2-methyl-5-(diphosphooxymethyl)pyrimidine + H(+) = thiamine phosphate + diphosphate [RHEA:22328]

Not placed at a step:
Member: tRNA uracil 4-sulfurtransferase (EC 2.8.1.4). Genes: thiI (BW731_09015, A0A1V4DIJ8)
  [ThiI sulfur-carrier protein]-S-sulfanyl-L-cysteine + a uridine in tRNA + 2 reduced [2Fe-2S]-[ferredoxin] + ATP + H(+) = [ThiI sulfur-carrier protein]-L-cysteine + a 4-thiouridine in tRNA + 2 oxidized [2Fe-2S]-[ferredoxin] + AMP + diphosphate [RHEA:24176]
  [ThiS sulfur-carrier protein]-C-terminal Gly-Gly-AMP + S-sulfanyl-L-cysteinyl-[cysteine desulfurase] + AH2 = [ThiS sulfur-carrier protein]-C-terminal-Gly-aminoethanethioate + L-cysteinyl-[cysteine desulfurase] + A + AMP + 2 H(+) [RHEA:43340]
Member: aminopyrimidine aminohydrolase (EC 3.5.99.2). Genes: BW731_07540 (A0A1V4DHM9)
  4-amino-5-aminomethyl-2-methylpyrimidine + H2O = 4-amino-5-hydroxymethyl-2-methylpyrimidine + NH4(+) [RHEA:31799]
  thiamine + H2O = 5-(2-hydroxyethyl)-4-methylthiazole + 4-amino-5-hydroxymethyl-2-methylpyrimidine + H(+) [RHEA:17509]
